Protein homeostasis > ubiquitin-proteasome system > N-degron pathways > Arg/N-degron pathway > N-terminal modification > Nt-asparagine amidase (NTAN)
Triticum turgidum, MapMan bin assignment (PLAZA 5.0)

Identifier: 19.2.1.2.1.4
Parent bin: Protein homeostasis > ubiquitin-proteasome system > N-degron pathways > Arg/N-degron pathway > N-terminal modification

Genes assigned to this bin (2):
- TRITD7Av1G216400
- TRITD7Bv1G165480
